Peptidoglycan biosynthesis in Microbacterium lushaniae

Class: Cell wall biogenesis. Proteins placed by automatic annotation (unreviewed entries).

Member: D-alanine--D-alanine ligase (EC 6.3.2.4). Genes: ddl (F6J85_10095, A0A5J6L4E8)
  2 D-alanine + ATP = D-alanyl-D-alanine + ADP + phosphate + H(+) [RHEA:11224]
Member: UDP-N-acetylmuramate dehydrogenase (EC 1.3.1.98). Genes: murB (F6J85_13755, A0A5J6L6M7)
  UDP-N-acetyl-alpha-D-muramate + NADP(+) = UDP-N-acetyl-3-O-(1-carboxyvinyl)-alpha-D-glucosamine + NADPH + H(+) [RHEA:12248]
Member: glutamate racemase (EC 5.1.1.3). Genes: murI (F6J85_10720, A0A5J6L580)
  L-glutamate = D-glutamate [RHEA:12813]
Member: UDP-N-acetylmuramoyl-L-alanine--D-glutamate ligase (EC 6.3.2.9). Genes: murD (F6J85_06720, A0A5J6L2W0)
  UDP-N-acetyl-alpha-D-muramoyl-L-alanine + D-glutamate + ATP = UDP-N-acetyl-alpha-D-muramoyl-L-alanyl-D-glutamate + ADP + phosphate + H(+) [RHEA:16429]
Member: UDP-N-acetylglucosamine 1-carboxyvinyltransferase (EC 2.5.1.7). Genes: murA (F6J85_10105, A0A5J6L4S4)
  phosphoenolpyruvate + UDP-N-acetyl-alpha-D-glucosamine = UDP-N-acetyl-3-O-(1-carboxyvinyl)-alpha-D-glucosamine + phosphate [RHEA:18681]
Member: UDP-N-acetylmuramate--L-alanine ligase (EC 6.3.2.8). Genes: murC (F6J85_06735, A0A5J6L2M3)
  UDP-N-acetyl-alpha-D-muramate + L-alanine + ATP = UDP-N-acetyl-alpha-D-muramoyl-L-alanine + ADP + phosphate + H(+) [RHEA:23372]
Member: UDP-N-acetylmuramoyl-tripeptide--D-alanyl-D-alanine ligase (EC 6.3.2.10). Genes: murF (F6J85_06710, A0A5J6L2R7)
  D-alanyl-D-alanine + UDP-N-acetyl-alpha-D-muramoyl-L-alanyl-gamma-D-glutamyl-meso-2,6-diaminopimelate + ATP = UDP-N-acetyl-alpha-D-muramoyl-L-alanyl-gamma-D-glutamyl-meso-2,6-diaminopimeloyl-D-alanyl-D-alanine + ADP + phosphate + H(+) [RHEA:28374]
Member: phospho-N-acetylmuramoyl-pentapeptide-transferase (EC 2.7.8.13). Genes: mraY (F6J85_06715, A0A5J6L2Q5)
  UDP-N-acetyl-alpha-D-muramoyl-L-alanyl-gamma-D-glutamyl-meso-2,6-diaminopimeloyl-D-alanyl-D-alanine + di-trans,octa-cis-undecaprenyl phosphate = di-trans,octa-cis-undecaprenyl diphospho-N-acetyl-alpha-D-muramoyl-L-alanyl-D-glutamyl-meso-2,6-diaminopimeloyl-D-alanyl-D-alanine + UMP [RHEA:28386]
Member: undecaprenyldiphospho-muramoylpentapeptide beta-N-acetylglucosaminyltransferase (EC 2.4.1.227). Genes: murG (F6J85_06730, A0A5J6L3D5)
  di-trans,octa-cis-undecaprenyl diphospho-N-acetyl-alpha-D-muramoyl-L-alanyl-D-glutamyl-meso-2,6-diaminopimeloyl-D-alanyl-D-alanine + UDP-N-acetyl-alpha-D-glucosamine = di-trans,octa-cis-undecaprenyl diphospho-[N-acetyl-alpha-D-glucosaminyl-(1->4)]-N-acetyl-alpha-D-muramoyl-L-alanyl-D-glutamyl-meso-2,6-diaminopimeloyl-D-alanyl-D-alanine + UDP + H(+) [RHEA:31227]
Other members. Genes: F6J85_04035 (A0A5J6L1G4), F6J85_06550 (A0A5J6L2U9)
